Pathway: Cationic antimicrobial peptide (CAMP) resistance - Peterkaempfera bronchialis
KEGG pathway stri01503
Organism: Peterkaempfera bronchialis (Prokaryotes > Bacteria > Actinomycetota > Peterkaempfera)
Projected from a reference pathway through KEGG orthologs, so not all of it need apply to this organism.
Class: Human Diseases > Drug resistance: antimicrobial

Genes:
* C7M71_007650: N-acetylmuramoyl-L-alanine amidase [K01448; EC 3.5.1.28]
* C7M71_002975: thiol:disulfide interchange protein DsbA/DsbL [K03673; EC 1.8.4.15]
* C7M71_015570: peptidylprolyl isomerase [K03767; EC 5.2.1.8]
